One subsystem of ecModel_batch (Yeast-Species-GEMs, ec_Lachancea_fermentati_GEM), a genome-scale metabolic model of Lachancea fermentati: 6 reactions and 2 genes.

- 2 acetyl-CoA → acetoacetyl-CoA + CoA in the cytoplasm. acetyl-CoA C-acetyltransferase (EC 2.3.1.9), encoded by ERG10.
- acetoacetyl-CoA + CoA → 2 acetyl-CoA in the cytoplasm. acetyl-CoA C-acetyltransferase (reversible) (EC 2.3.1.9), encoded by ERG10.
- acetoacetyl-CoA + acetyl-CoA + H2O + 0.00066934 prot_A0A1G4M8P9 → 3-hydroxy-3-methylglutaryl-CoA + CoA + H+ in the cytoplasm. hydroxymethylglutaryl CoA synthase (No1), encoded by ERG13.
- 2 acetyl-CoA → acetoacetyl-CoA + CoA in the mitochondrion. acetyl-CoA C-acetyltransferase (EC 2.3.1.9), encoded by ERG10.
- acetoacetyl-CoA + CoA → 2 acetyl-CoA in the mitochondrion. acetyl-CoA C-acetyltransferase (reversible) (EC 2.3.1.9), encoded by ERG10.
- acetoacetyl-CoA [mitochondrion] + acetyl-CoA [mitochondrion] + H2O [mitochondrion] + 0.00066934 prot_A0A1G4M8P9 [cytoplasm] → 3-hydroxy-3-methylglutaryl-CoA [mitochondrion] + CoA [mitochondrion] + H+ [mitochondrion]. hydroxymethylglutaryl CoA synthase (No1), encoded by ERG13.

Subsystem: Synthesis and degradation of ketone bodies